Glycosylphosphatidylinositol-anchor biosynthesis in Ananas comosus

Class: Glycolipid biosynthesis. Proteins placed by automatic annotation (unreviewed entries).

Other members. Genes: LOC109724745 (A0A199V3F9), LOC109714121 (A0A199W8X3), LOC109703677 (A0A6P5E9Y7), LOC109707963 (A0A6P5ENN1), LOC109708971 (A0A6P5ESM7), LOC109707369 (A0A6P5ESN3), LOC109709125 (A0A6P5EZZ4), LOC109718841 (A0A6P5FWZ4), LOC109719912 (A0A6P5G153), LOC109717993 (A0A6P5G1M2), LOC109718923 (A0A6P5G5F9), LOC109723737 (A0A6P5GGM5), LOC109725982 (A0A6P5GQU2), LOC109725655 (A0A6P5GRG9)
